L-leucine biosynthesis in Sulfurimonas gotlandica GD1

Class: Amino-acid biosynthesis. Proteins placed by automatic annotation (unreviewed entries).

Sub-pathway: L-leucine from 3-methyl-2-oxobutanoate
Step 1 of 4: 2-isopropylmalate synthase (EC 2.3.3.13). Genes: leuA (SMGD1_1606, B6BHX8)
  3-methyl-2-oxobutanoate + acetyl-CoA + H2O = (2S)-2-isopropylmalate + CoA + H(+) [RHEA:21524]
Step 2 of 4: 3-isopropylmalate dehydratase (EC 4.2.1.33). Genes: leuC (SMGD1_1151, B6BGP4), leuD (SMGD1_2727, B6BJK4)
  (2R,3S)-3-isopropylmalate = (2S)-2-isopropylmalate [RHEA:32287]
Step 3 of 4: 3-isopropylmalate dehydrogenase (EC 1.1.1.85). Genes: leuB (SMGD1_2726, B6BJK3)
  (2R,3S)-3-isopropylmalate + NAD(+) = 4-methyl-2-oxopentanoate + CO2 + NADH [RHEA:32271]
Step 4 of 4: branched-chain-amino-acid transaminase (EC 2.6.1.42). Genes: ilvE (SMGD1_1630, B6BI02)
  L-isoleucine + 2-oxoglutarate = (S)-3-methyl-2-oxopentanoate + L-glutamate [RHEA:24801]
  L-valine + 2-oxoglutarate = 3-methyl-2-oxobutanoate + L-glutamate [RHEA:24813]
  L-leucine + 2-oxoglutarate = 4-methyl-2-oxopentanoate + L-glutamate [RHEA:18321]
